MapMan bin: Solute transport > carrier-mediated transport > CDF superfamily > CDF family > manganese cation transporter (Mn-CDF)
Species: Olea europaea
Database: MapMan bin assignment (PLAZA 5.0)
Identifier: 24.2.9.2.2
Parent bin: Solute transport > carrier-mediated transport > CDF superfamily > CDF family

Genes assigned to this bin (8):
- Oeu024498.1
- Oeu023556.2
- Oeu040304.1
- Oeu033413.1
- Oeu025628.1
- Oeu005067.1
- Oeu035702.2
- Oeu033079.1
